A KEGG organism pathway
Organism: Penicillium oxalicum (Eukaryotes > Fungi > Ascomycetes > Eurotiomycetes)
The steps and any description are KEGG's general ones. This genome's genes are matched to them by orthology.
Only part of this genome's gene assignments is listed here.

## Reactions
* Dolichyl phosphate D-mannose + [Protein]-L-serine <=> Dolichyl phosphate + G13027 (R07620, EC 2.4.1.109). Catalysed by dolichyl-phosphate-mannose-protein mannosyltransferase: POX_c04344, POX_e06366, POX_g09051.
* GDP-D-mannose + G13027 <=> GDP + G10737 (R09300, EC 2.4.1.-). Catalysed by alpha 1,2-mannosyltransferase: POX_d05498.
* GDP-D-mannose + G10737 <=> GDP + G10842 (R09301, EC 2.4.1.-). Catalysed by alpha 1,2-mannosyltransferase: POX_d05498.

Name of this pathway: Other types of O-glycan biosynthesis - Penicillium oxalicum
KEGG pathway pou00514
Class: Metabolism > Glycan biosynthesis and metabolism

O-linked glycosylation is the attachment of monosaccharides to the hydroxyl groups of amino acids, mostly serine and threonine, and is found in eukaryotes, archaea and bacteria. O-glycans exhibit diverse types of modifications where the innermost monosaccharide is N-acetylgalactosamine (map00512), mannose in mammals (map00515), and others (this map) including N-acetylglucosamine, fucose, glucose, galactose, mannose in yeast and arabinose in plants.
